698961.3 (emmamglass/Gardnerella_Pangenome): Sphingolipid metabolism
Organism: Gardnerella bretellae
3 reactions and 4 genes.
The model file names no subsystems; reactions are grouped by the subsystem or pathway that their identifiers have in BiGG, VMH, KEGG or MetaCyc, so a group may be only a fragment of its pathway.
The model names genes by KEGG entries, such as vir:X953_15095. These are probably homologs, not this organism's own genes.

reaction | equation | compartment | EC | gene rule | PMID
rxn06798_c: Sulfatide sulfohydrolase | Sulfatide + H2O <-> Sulfate + H+ + Cerebroside | cytosol | 3.1.6.1, 3.1.6.8 | vir:X953_15095 | -
rxn15443_c: Acylneuraminyl hydrolase | Cerebroside + 5-acetamido-3,5-dideoxy-D-glycero-beta-D-galacto-non-2-ulopyranosonate <-> GM4 + H2O | cytosol | 3.2.1.18 | gvh:HMPREF9231_0063 | -
rxn15402_c: R06099 | LacCer + H2O <-> alpha-D-Galactose + Glucocerebroside | cytosol | 3.2.1.23 | bbf:BBB_0459 or bbp:BBPR_0482 | -